Pathway: Inositol phosphate metabolism - Photorhabdus laumondii subsp. laumondii TTO1
KEGG pathway plu00562
Organism: Photorhabdus laumondii subsp. laumondii TTO1 (Prokaryotes > Bacteria > Enterobacteria > Photorhabdus)
Projected from a reference pathway through KEGG orthologs, so not all of it need apply to this organism.
Class: Metabolism > Carbohydrate metabolism

Reactions
- 1D-myo-Inositol 3-phosphate => myo-Inositol. 1D-myo-Inositol 3-phosphate + H2O <=> myo-Inositol + Orthophosphate (R01187, EC 3.1.3.25). Catalysed by myo-inositol-1(or 4)-monophosphatase: suhB (plu3286), unnamed protein product (plu0934).
- Inositol 1-phosphate => myo-Inositol. Inositol 1-phosphate + H2O <=> myo-Inositol + Orthophosphate (R01185, EC 3.1.3.25). Catalysed by myo-inositol-1(or 4)-monophosphatase: suhB, unnamed protein product.
- myo-Inositol <=> 2,4,6/3,5-Pentahydroxycyclohexanone. myo-Inositol + NAD+ <=> 2,4,6/3,5-Pentahydroxycyclohexanone + NADH + H+ (R01183, EC 1.1.1.18). Catalysed by myo-inositol 2-dehydrogenase / D-chiro-inositol 1-dehydrogenase: unnamed protein product (plu1804).
- 2,4,6/3,5-Pentahydroxycyclohexanone <=> 3D-3,5/4-Trihydroxycyclohexane-1,2-dione. 2,4,6/3,5-Pentahydroxycyclohexanone <=> 3D-3,5/4-Trihydroxycyclohexane-1,2-dione + H2O (R02782, EC 4.2.1.44). Catalysed by inosose dehydratase: unnamed protein product (plu1800).
- 3D-3,5/4-Trihydroxycyclohexane-1,2-dione => 5-Deoxy-D-glucuronate. 3D-3,5/4-Trihydroxycyclohexane-1,2-dione + H2O <=> 5-Deoxy-D-glucuronate (R08603, EC 3.7.1.22). Catalysed by 3D-(3,5/4)-trihydroxycyclohexane-1,2-dione acylhydrolase (decyclizing): unnamed protein product (plu1805).
- 5-Deoxy-D-glucuronate <=> 2-Deoxy-5-keto-D-gluconic acid (R08503, EC 5.3.1.30). Catalysed by 5-deoxy-glucuronate isomerase: unnamed protein product (plu1799).
- 2-Deoxy-5-keto-D-gluconic acid => 2-Deoxy-5-keto-D-gluconic acid 6-phosphate. 2-Deoxy-5-keto-D-gluconic acid + ATP <=> 2-Deoxy-5-keto-D-gluconic acid 6-phosphate + ADP (R05661, EC 2.7.1.92). Catalysed by 5-dehydro-2-deoxygluconokinase: unnamed protein product (plu1801).
- 3-Oxopropanoate => Acetyl-CoA. 3-Oxopropanoate + CoA + NAD+ <=> Acetyl-CoA + CO2 + NADH + H+ (R00705, EC 1.2.1.18, 1.2.1.27). Catalysed by malonate-semialdehyde dehydrogenase (acetylating) / methylmalonate-semialdehyde dehydrogenase: unnamed protein product (plu1806).
- 3-Oxopropanoate => Acetyl-CoA. 3-Oxopropanoate + CoA + NADP+ <=> Acetyl-CoA + CO2 + NADPH + H+ (R00706, EC 1.2.1.18). Catalysed by malonate-semialdehyde dehydrogenase (acetylating) / methylmalonate-semialdehyde dehydrogenase: unnamed protein product.
- Glycerone phosphate => D-Glyceraldehyde 3-phosphate. D-Glyceraldehyde 3-phosphate <=> Glycerone phosphate (R01015, EC 5.3.1.1). Catalysed by triosephosphate isomerase (TIM): tpiA (plu4772).
- myo-Inositol 4-phosphate => myo-Inositol. myo-Inositol 4-phosphate + H2O <=> myo-Inositol + Orthophosphate (R01186, EC 3.1.3.25). Catalysed by myo-inositol-1(or 4)-monophosphatase: suhB, unnamed protein product.
- 1D-chiro-Inositol <=> 1-Keto-D-chiro-inositol. 1D-chiro-Inositol + NAD+ <=> 1-Keto-D-chiro-inositol + NADH + H+ (R09951, EC 1.1.1.369). Catalysed by myo-inositol 2-dehydrogenase / D-chiro-inositol 1-dehydrogenase: unnamed protein product.
